Organism: Corynebacterium spheniscorum. Proteins placed by automatic annotation (unreviewed entries).

Other members. Genes: pafA (SAMN05660282_01248, A0A1I2STW0)

Pathway: protein pupylation (protein modification) in Corynebacterium spheniscorum.
